UMP biosynthesis via de novo pathway in Leishmania mexicana MHOM/GT/2001/U1103

Class: Pyrimidine metabolism. Proteins placed by automatic annotation (unreviewed entries).

Sub-pathway: (S)-dihydroorotate from bicarbonate
Step 2 of 3: aspartate carbamoyltransferase (EC 2.1.3.2). Genes: LMXM_16_0540 (E9AQL2)
  carbamoyl phosphate + L-aspartate = N-carbamoyl-L-aspartate + phosphate + H(+) [RHEA:20013]

Sub-pathway: UMP from orotate
Step 2 of 2: orotidine-5'-phosphate decarboxylase (EC 4.1.1.23). Genes: LMXM_16_0550 (E9AQL3)
  orotidine 5'-phosphate + H(+) = UMP + CO2 [RHEA:11596]

Not placed at a step:
Member: dihydroorotate oxidase (fumarate) (EC 1.3.98.1). Genes: LMXM_16_0530 (E9AQL1)
  (S)-dihydroorotate + fumarate = orotate + succinate [RHEA:30059]
